Pentose phosphate pathway in Halosimplex pelagicum

Class: Carbohydrate degradation. Proteins placed by automatic annotation (unreviewed entries).

Sub-pathway: D-ribose 5-phosphate from D-ribulose 5-phosphate (non-oxidative stage)
Step 1 of 1: ribose-5-phosphate isomerase (EC 5.3.1.6). Genes: rpiA (HZS54_00170, A0A7D5TRW5)
  aldehydo-D-ribose 5-phosphate = D-ribulose 5-phosphate [RHEA:14657]

Sub-pathway: D-ribulose 5-phosphate from D-glucose 6-phosphate (oxidative stage)
Step 1 of 3: glucose-6-phosphate dehydrogenase [NAD(P)(+)] (EC 1.1.1.363). Genes: HZS54_00365 (A0A7D5T8X8)
  D-glucose 6-phosphate + NAD(+) = 6-phospho-D-glucono-1,5-lactone + NADH + H(+) [RHEA:38215]

Not placed at a step:
Member: phosphogluconate dehydrogenase (NAD(+)-dependent, decarboxylating) (EC 1.1.1.343). Genes: gnd (HZS54_07150, A0A7D5TGC3)
  6-phospho-D-gluconate + NAD(+) = D-ribulose 5-phosphate + CO2 + NADH [RHEA:33023]
